Pathway: Arachidonic acid metabolism - Vespa crabro (European hornet)
KEGG pathway vcrb00590
Organism: Vespa crabro (European hornet) (Eukaryotes > Animals > Insects > Hymenoptera)
Projected from a reference pathway through KEGG orthologs, so not all of it need apply to this organism.
Class: Metabolism > Lipid metabolism

Reactions
  Phosphatidylcholine <=> Arachidonate. Phosphatidylcholine + H2O <=> 1-Acyl-sn-glycero-3-phosphocholine + Arachidonate (R01317, EC 3.1.1.4). Catalysed by secretory phospholipase A2: GXIVsPLA2 (124427353), 124429083, 124429553, 124432195; calcium-independent phospholipase A2: iPLA2-VIA (124428030).
  Prostaglandin F2alpha => 15-Keto-prostaglandin F2alpha. Prostaglandin F2alpha + NAD+ <=> 15-Keto-prostaglandin F2alpha + NADH + H+ (R02683, EC 1.1.1.141). Catalysed by 15-hydroxyprostaglandin dehydrogenase (NAD): 124429449, 124429458.
  Prostaglandin H2 <=> Prostaglandin E2 (R02265, EC 5.3.99.3). Catalysed by microsomal prostaglandin-E synthase 2: Su(P) (124422449); microsomal prostaglandin-E synthase 1: 124427161; cytosolic prostaglandin-E synthase: p23 (124429666).
  Prostaglandin E2 => (5Z,13E)-11alpha-Hydroxy-9,15-dioxoprost-5,13-dienoate. Prostaglandin E2 + NAD+ <=> (5Z,13E)-11alpha-Hydroxy-9,15-dioxoprost-5,13-dienoate + NADH + H+ (R02580, EC 1.1.1.141). Catalysed by 15-hydroxyprostaglandin dehydrogenase (NAD): 124429449, 124429458.
  (5Z,13E)-11alpha-Hydroxy-9,15-dioxoprost-5,13-dienoate => (5Z)-11alpha-Hydroxy-9,15-dioxoprostanoate. (5Z)-11alpha-Hydroxy-9,15-dioxoprostanoate + NAD+ <=> (5Z,13E)-11alpha-Hydroxy-9,15-dioxoprost-5,13-dienoate + NADH + H+ (R04556, EC 1.3.1.48). Catalysed by prostaglandin reductase 1: 124422667.
  (5Z,13E)-11alpha-Hydroxy-9,15-dioxoprost-5,13-dienoate => (5Z)-11alpha-Hydroxy-9,15-dioxoprostanoate. (5Z)-11alpha-Hydroxy-9,15-dioxoprostanoate + NADP+ <=> (5Z,13E)-11alpha-Hydroxy-9,15-dioxoprost-5,13-dienoate + NADPH + H+ (R04557, EC 1.3.1.48). Catalysed by prostaglandin reductase 1: 124422667.
  Prostaglandin E2 => Prostaglandin F2alpha. Prostaglandin F2alpha + NADP+ <=> Prostaglandin E2 + NADPH + H+ (R02581, EC 1.1.1.184, 1.1.1.189). Catalysed by carbonyl reductase 1: 124428020.
  Prostaglandin H2 <=> Prostaglandin D2 (R02266, EC 5.3.99.2). Catalysed by prostaglandin-H2 D-isomerase / glutathione transferase: GstS4 (124424296), 124429055.
  15(S)-HPETE => (15S)-15-Hydroxy-5,8,11-cis-13-trans-eicosatetraenoate. 2 Glutathione + 15(S)-HPETE <=> Glutathione disulfide + (15S)-15-Hydroxy-5,8,11-cis-13-trans-eicosatetraenoate + H2O (R07035, EC 1.11.1.12). Catalysed by phospholipid-hydroperoxide glutathione peroxidase: 124422329.
  Leukotriene A4 => Leukotriene B4. Leukotriene A4 + H2O <=> Leukotriene B4 (R03057, EC 3.3.2.6). Catalysed by leukotriene-A4 hydrolase: 124421664.
  Leukotriene B4 => 12-Keto-leukotriene B4. Leukotriene B4 + NAD+ <=> 12-Keto-leukotriene B4 + H+ + NADH (R03863, EC 1.3.1.48). Catalysed by prostaglandin reductase 1: 124422667.
  Leukotriene B4 => 12-Keto-leukotriene B4. Leukotriene B4 + NADP+ <=> 12-Keto-leukotriene B4 + H+ + NADPH (R03864, EC 1.3.1.48). Catalysed by prostaglandin reductase 1: 124422667.
  Leukotriene C4 => Leukotriene D4. Leukotriene C4 + H2O <=> Leukotriene D4 + L-Glutamate (R09875, EC 3.4.19.14). Catalysed by gamma-glutamyltranspeptidase / glutathione hydrolase / leukotriene-C4 hydrolase: 124427836, 124431911.
  5(S)-HPETE => 5(S)-HETE. 2 Glutathione + 5(S)-HPETE <=> Glutathione disulfide + 5(S)-HETE + H2O (R07034, EC 1.11.1.12). Catalysed by phospholipid-hydroperoxide glutathione peroxidase: 124422329.
  12(S)-HPETE => 12(S)-HETE. 2 Glutathione + 12(S)-HPETE <=> Glutathione disulfide + 12(S)-HETE + H2O (R13043, EC 1.11.1.12). Catalysed by phospholipid-hydroperoxide glutathione peroxidase: 124422329.
